CDP-diacylglycerol biosynthesis in Capra hircus

Class: Phospholipid metabolism. Proteins placed by automatic annotation (unreviewed entries).

Sub-pathway: CDP-diacylglycerol from sn-glycerol 3-phosphate
Step 1 of 3: glycerol-3-phosphate 1-O-acyltransferase (EC 2.3.1.15). Genes: GPAM (A0A452FEF6)
  sn-glycerol 3-phosphate + an acyl-CoA = a 1-acyl-sn-glycero-3-phosphate + CoA [RHEA:15325]
  sn-glycerol 3-phosphate + hexadecanoyl-CoA = 1-hexadecanoyl-sn-glycero-3-phosphate + CoA [RHEA:35723]
  sn-glycerol 3-phosphate + (9Z)-octadecenoyl-CoA = 1-(9Z-octadecenoyl)-sn-glycero-3-phosphate + CoA [RHEA:37199]
  dodecanoyl-CoA + sn-glycerol 3-phosphate = 1-dodecanoyl-sn-glycerol 3-phosphate + CoA [RHEA:35727]
  (9Z,12Z)-octadecadienoyl-CoA + sn-glycerol 3-phosphate = 1-(9Z,12Z)-octadecadienoyl-sn-glycero-3-phosphate + CoA [RHEA:37203]
  sn-glycerol 3-phosphate + octadecanoyl-CoA = 1-octadecanoyl-sn-glycero-3-phosphate + CoA [RHEA:37195]
  1-acyl-sn-glycero-3-phospho-(1'-sn-glycerol) + an acyl-CoA = a 1,2-diacyl-sn-glycero-3-phospho-(1'-sn-glycerol) + CoA [RHEA:33203]
Step 3 of 3: phosphatidate cytidylyltransferase (EC 2.7.7.41). Genes: LOC108633367 (A0A452DNJ3)
  a 1,2-diacyl-sn-glycero-3-phosphate + CTP + H(+) = a CDP-1,2-diacyl-sn-glycerol + diphosphate [RHEA:16229]
Step 3 of 3: phosphatidate cytidylyltransferase (EC 2.7.7.41). Genes: CDS2 (A0A452FIM3)
  a 1,2-diacyl-sn-glycero-3-phosphate + CTP + H(+) = a CDP-1,2-diacyl-sn-glycerol + diphosphate [RHEA:16229]
  1-hexadecanoyl-2-(5Z,8Z,11Z,14Z-eicosatetraenoyl)-sn-glycero-3-phosphate + CTP + H(+) = 1-hexadecanoyl-2-(5Z,8Z,11Z,14Z-eicosatetraenoyl)-sn-glycero-3-cytidine-5'-diphosphate + diphosphate [RHEA:45652]
  1-octadecanoyl-2-(4Z,7Z,10Z,13Z,16Z,19Z-docosahexaenoyl)-sn-glycero-3-phosphate + CTP + H(+) = 1-octadecanoyl-2-(4Z,7Z,10Z,13Z,16Z,19Z-docosahexaenoyl)-sn-glycero-3-cytidine-5'-diphosphate + diphosphate [RHEA:45668]
  1,2-di-(9Z,12Z-octadecadienoyl)-sn-glycero-3-phosphate + CTP + H(+) = 1,2-di-(9Z,12Z-octadecadienoyl)-sn-glycero-3-cytidine-5'-diphosphate + diphosphate [RHEA:45672]
  1-octadecanoyl-2-(5Z,8Z,11Z,14Z-eicosatetraenoyl)-sn-glycero-3-phosphate + CTP + H(+) = 1-octadecanoyl-2-(5Z,8Z,11Z,14Z-eicosatetraenoyl)-sn-glycero-3-cytidine-5'-diphosphate + diphosphate [RHEA:45648]
  1-octadecanoyl-2-(9Z-octadecenoyl)-sn-glycero-3-phosphate + CTP + H(+) = 1-octadecanoyl-2-(9Z-octadecenoyl)-sn-glycero-3-cytidine-5'-diphosphate + diphosphate [RHEA:45664]
  1-octadecanoyl-2-(9Z,12Z-octadecadienoyl)-sn-glycero-3-phosphate + CTP + H(+) = 1-octadecanoyl-2-(9Z,12Z-octadecadienoyl)-sn-glycero-3-cytidine-5'-diphosphate + diphosphate [RHEA:45660]
  1,2-di-(9Z-octadecenoyl)-sn-glycero-3-phosphate + CTP + H(+) = 1,2-di-(9Z-octadecenoyl)-sn-glycero-3-cytidine-5'-diphosphate + diphosphate [RHEA:45676]
  1,2-di-(5Z,8Z,11Z,14Z)-eicosatetraenoyl-sn-glycero-3-phosphate + CTP + H(+) = 1,2-di-(5Z,8Z,11Z,14Z-eicosatetraenoyl)-sn-glycero-3-cytidine-5'-diphosphate + diphosphate [RHEA:45656]
Step 3 of 3: phosphatidate cytidylyltransferase (EC 2.7.7.41). Genes: CDS1 (A0A452EA16)
  a 1,2-diacyl-sn-glycero-3-phosphate + CTP + H(+) = a CDP-1,2-diacyl-sn-glycerol + diphosphate [RHEA:16229]
  1-hexadecanoyl-2-(5Z,8Z,11Z,14Z-eicosatetraenoyl)-sn-glycero-3-phosphate + CTP + H(+) = 1-hexadecanoyl-2-(5Z,8Z,11Z,14Z-eicosatetraenoyl)-sn-glycero-3-cytidine-5'-diphosphate + diphosphate [RHEA:45652]
  1,2-di-(9Z-octadecenoyl)-sn-glycero-3-phosphate + CTP + H(+) = 1,2-di-(9Z-octadecenoyl)-sn-glycero-3-cytidine-5'-diphosphate + diphosphate [RHEA:45676]
  1,2-di-(9Z,12Z-octadecadienoyl)-sn-glycero-3-phosphate + CTP + H(+) = 1,2-di-(9Z,12Z-octadecadienoyl)-sn-glycero-3-cytidine-5'-diphosphate + diphosphate [RHEA:45672]
  1-octadecanoyl-2-(9Z,12Z-octadecadienoyl)-sn-glycero-3-phosphate + CTP + H(+) = 1-octadecanoyl-2-(9Z,12Z-octadecadienoyl)-sn-glycero-3-cytidine-5'-diphosphate + diphosphate [RHEA:45660]
  1-octadecanoyl-2-(4Z,7Z,10Z,13Z,16Z,19Z-docosahexaenoyl)-sn-glycero-3-phosphate + CTP + H(+) = 1-octadecanoyl-2-(4Z,7Z,10Z,13Z,16Z,19Z-docosahexaenoyl)-sn-glycero-3-cytidine-5'-diphosphate + diphosphate [RHEA:45668]
  1-octadecanoyl-2-(5Z,8Z,11Z,14Z-eicosatetraenoyl)-sn-glycero-3-phosphate + CTP + H(+) = 1-octadecanoyl-2-(5Z,8Z,11Z,14Z-eicosatetraenoyl)-sn-glycero-3-cytidine-5'-diphosphate + diphosphate [RHEA:45648]
  1-octadecanoyl-2-(9Z-octadecenoyl)-sn-glycero-3-phosphate + CTP + H(+) = 1-octadecanoyl-2-(9Z-octadecenoyl)-sn-glycero-3-cytidine-5'-diphosphate + diphosphate [RHEA:45664]
  1,2-di-(5Z,8Z,11Z,14Z)-eicosatetraenoyl-sn-glycero-3-phosphate + CTP + H(+) = 1,2-di-(5Z,8Z,11Z,14Z-eicosatetraenoyl)-sn-glycero-3-cytidine-5'-diphosphate + diphosphate [RHEA:45656]
Step 3 of 3: phosphatidate cytidylyltransferase (EC 2.7.7.41). Genes: CDS2 (A0A452FIL4)
  a 1,2-diacyl-sn-glycero-3-phosphate + CTP + H(+) = a CDP-1,2-diacyl-sn-glycerol + diphosphate [RHEA:16229]
  1-octadecanoyl-2-(4Z,7Z,10Z,13Z,16Z,19Z-docosahexaenoyl)-sn-glycero-3-phosphate + CTP + H(+) = 1-octadecanoyl-2-(4Z,7Z,10Z,13Z,16Z,19Z-docosahexaenoyl)-sn-glycero-3-cytidine-5'-diphosphate + diphosphate [RHEA:45668]
  1-hexadecanoyl-2-(5Z,8Z,11Z,14Z-eicosatetraenoyl)-sn-glycero-3-phosphate + CTP + H(+) = 1-hexadecanoyl-2-(5Z,8Z,11Z,14Z-eicosatetraenoyl)-sn-glycero-3-cytidine-5'-diphosphate + diphosphate [RHEA:45652]
  1,2-di-(9Z-octadecenoyl)-sn-glycero-3-phosphate + CTP + H(+) = 1,2-di-(9Z-octadecenoyl)-sn-glycero-3-cytidine-5'-diphosphate + diphosphate [RHEA:45676]
  1-octadecanoyl-2-(9Z-octadecenoyl)-sn-glycero-3-phosphate + CTP + H(+) = 1-octadecanoyl-2-(9Z-octadecenoyl)-sn-glycero-3-cytidine-5'-diphosphate + diphosphate [RHEA:45664]
  1,2-di-(9Z,12Z-octadecadienoyl)-sn-glycero-3-phosphate + CTP + H(+) = 1,2-di-(9Z,12Z-octadecadienoyl)-sn-glycero-3-cytidine-5'-diphosphate + diphosphate [RHEA:45672]
  1-octadecanoyl-2-(9Z,12Z-octadecadienoyl)-sn-glycero-3-phosphate + CTP + H(+) = 1-octadecanoyl-2-(9Z,12Z-octadecadienoyl)-sn-glycero-3-cytidine-5'-diphosphate + diphosphate [RHEA:45660]
  1-octadecanoyl-2-(5Z,8Z,11Z,14Z-eicosatetraenoyl)-sn-glycero-3-phosphate + CTP + H(+) = 1-octadecanoyl-2-(5Z,8Z,11Z,14Z-eicosatetraenoyl)-sn-glycero-3-cytidine-5'-diphosphate + diphosphate [RHEA:45648]
  1,2-di-(5Z,8Z,11Z,14Z)-eicosatetraenoyl-sn-glycero-3-phosphate + CTP + H(+) = 1,2-di-(5Z,8Z,11Z,14Z-eicosatetraenoyl)-sn-glycero-3-cytidine-5'-diphosphate + diphosphate [RHEA:45656]

Not placed at a step:
Other members. Genes: ENSCHIG00000027078.1 (A0A452GAU6)
